Urate degradation in Aspergillus homomorphus CBS 101889

Class: Purine metabolism. Proteins placed by automatic annotation (unreviewed entries).

Sub-pathway: (S)-allantoin from urate
Step 1 of 3: factor independent urate hydroxylase (EC 1.7.3.3). Genes: BO97DRAFT_478366 (A0A395HW24)
  urate + O2 + H2O = 5-hydroxyisourate + H2O2 [RHEA:21368]
